# Protein biosynthesis > ribosome biogenesis > small ribosomal subunit (SSU) > SSU processome > pre-40S ribosomal subunit nuclear assembly > UtpB module > assembly factor (UTP18)

Organism: Physcomitrium patens
Source: MapMan bin assignment (MapMan store resource 542)

Genes assigned to this bin (1):
- pp3c26_4890v3.1

Identifier: 17.1.3.2.1.3.1
Parent bin: Protein biosynthesis > ribosome biogenesis > small ribosomal subunit (SSU) > SSU processome > pre-40S ribosomal subunit nuclear assembly > UtpB module
